Organism: Jeotgalibaca arthritidis. Proteins placed by automatic annotation (unreviewed entries).

Sub-pathway: D-glyceraldehyde 3-phosphate and glycerone phosphate from D-glucose
Step 2 of 4: glucose-6-phosphate isomerase (EC 5.3.1.9). Genes: pgi (G7057_00080, A0A6G7K6Z1)
  alpha-D-glucose 6-phosphate = beta-D-fructose 6-phosphate [RHEA:11816]
Step 3 of 4: 6-phosphofructokinase (EC 2.7.1.11). Genes: pfkA (G7057_10355, A0A6G7KC14)
  beta-D-fructose 6-phosphate + ATP = beta-D-fructose 1,6-bisphosphate + ADP + H(+) [RHEA:16109]

Sub-pathway: D-glyceraldehyde 3-phosphate from glycerone phosphate
Step 1 of 1: triose-phosphate isomerase (EC 5.3.1.1). Genes: tpiA (G7057_00425, A0A6G7K761)
  D-glyceraldehyde 3-phosphate = dihydroxyacetone phosphate [RHEA:18585]

Sub-pathway: pyruvate from D-glyceraldehyde 3-phosphate
Step 2 of 5: phosphoglycerate kinase (EC 2.7.2.3). Genes: pgk (G7057_00430, A0A6G7K755)
  (2R)-3-phosphoglycerate + ATP = (2R)-3-phospho-glyceroyl phosphate + ADP [RHEA:14801]
Step 3 of 5: phosphoglycerate mutase (2,3-diphosphoglycerate-dependent) (EC 5.4.2.11); phosphoglycerate mutase (2,3-diphosphoglycerate-independent) (EC 5.4.2.12). Genes: gpmI (G7057_00420, A0A6G7K746)
  (2R)-2-phosphoglycerate = (2R)-3-phosphoglycerate [RHEA:15901]
Step 4 of 5: phosphopyruvate hydratase (EC 4.2.1.11). Genes: eno (G7057_00415, A0A6G7K749)
  (2R)-2-phosphoglycerate = phosphoenolpyruvate + H2O [RHEA:10164]
Step 5 of 5: pyruvate kinase (EC 2.7.1.40). Genes: pyk (G7057_10360, A0A6G7KC33)
  pyruvate + ATP = phosphoenolpyruvate + ADP + H(+) [RHEA:18157]

Pathway: glycolysis (carbohydrate degradation) in Jeotgalibaca arthritidis.
